Photosystem I in Niastella koreensis GR20-10

Genome GCF_000246855.1 (Bacteroidota); 2 of 17 orthologous groups present.

- Ycf3, Photosystem I assembly protein Ycf3, contains TPR repeats (COG5713): NIAKO_RS26770 (WP_133055304.1, 616 aa)
- Ycf37, Photosystem I assembly protein Ycf37, contains TPR repeats (COG5714): NIAKO_RS17480 (WP_014219767.1, 1107 aa), NIAKO_RS35440 (WP_014223329.1, 481 aa)
Not found in this genome: PsaA (COG5701), PsaB (COG5702), PsaC (COG5703), PsaD (COG5704), PsaE (COG5705), PsaF (COG5706), PsaI (COG5707), PsaJ (COG5708), PsaK (COG5709), PsaL (COG5710), PsaM (COG5711), Ycf4 (COG5712), Ycf33 (COG5715), LHCA5 (COG5743), PsaX (COG5745)
